L-valine degradation in Dryoscopus gambensis

Class: Amino-acid degradation. Proteins placed by automatic annotation (unreviewed entries).

Member: 3-hydroxyisobutyryl-CoA hydrolase (EC 3.1.2.4). Genes: Hibch (DRYGAM_R05990, A0A851DYW4)
  3-hydroxy-2-methylpropanoyl-CoA + H2O = 3-hydroxy-2-methylpropanoate + CoA + H(+) [RHEA:20888]
